Organism: Selaginella moellendorffii
Source: MapMan bin assignment (PLAZA 5.0)

Genes assigned to this bin (1):
- SMO356G0194

MapMan bin: Lipid metabolism > fatty acid biosynthesis > mitochondrial fatty acid synthase (mtFAS) system > hydroxyacyl-ACP dehydratase (mtHD)
Identifier: 5.1.5.6
Parent bin: Lipid metabolism > fatty acid biosynthesis > mitochondrial fatty acid synthase (mtFAS) system
